Gut microbiome atlas model msp_1137: Folate biosynthesis
Organism: unclassified Blautia (metagenomic species pangenome msp_1137)
7 reactions.
The model file names no subsystems; reactions are grouped by the subsystem or pathway that their identifiers have in BiGG, VMH, KEGG or MetaCyc, so a group may be only a fragment of its pathway.

- H2O + GTP => Formamidopyrimidine nucleoside triphosphate in the cytosol. GTP 7,8-8,9-dihydrolase (EC 3.5.4.16), no gene assigned.
- H2O + Formamidopyrimidine nucleoside triphosphate <=> Formate + H+ + 2,5-Diaminopyrimidine nucleoside triphosphate in the cytosol. Formamidopyrimidine nucleoside triphosphate 7,8-8,9-dihydrolase (EC 3.5.4.16), no gene assigned.
- 2,5-Diaminopyrimidine nucleoside triphosphate <=> 2,5-Diamino-6-(5'-triphosphoryl-3',4'-trihydroxy-2'-oxopentyl)- amino-4-oxopyrimidine in the cytosol. GTP 7,8-8,9-dihydrolase (EC 3.5.4.16, 6.-.-.-), no gene assigned.
- 2,5-Diamino-6-(5'-triphosphoryl-3',4'-trihydroxy-2'-oxopentyl)- amino-4-oxopyrimidine => H2O + 7,8-Dihydroneopterin 3'-triphosphate in the cytosol. 2-Amino-4-hydroxy-6-(erythro-1,2,3-trihydroxypropyl) (EC 3.5.4.16), no gene assigned.
- ADC => Pyruvate + H+ + ABEE in the cytosol. 4-amino-4-deoxychorismate pyruvate-lyase (EC 4.1.3.38), no gene assigned.
- ABEE + 6-hydroxymethyl dihydropterin => H2O + Dihydropteroate in the cytosol. 2-Amino-4-hydroxy-6-hydroxymethyl-7,8-dihydropteridine:4- (EC 2.5.1.15), no gene assigned.
- ABEE + 2-Amino-4-hydroxy-6-hydroxymethyl-7-8-dihydropteridinediphosphate => PPi + Dihydropteroate in the cytosol. 2-Amino-4-hydroxy-6-hydroxymethyl-7,8-dihydropteridine- (EC 2.5.1.15), no gene assigned.